# Cutin, suberine and wax biosynthesis - Blastococcus sp. PRF04-17
KEGG pathway blap00073
Organism: Blastococcus sp. PRF04-17 (Prokaryotes > Bacteria > Actinomycetota > Blastococcus)
Genes are placed on KEGG's reference pathway by orthology. The organism may not use every step.
Class: Metabolism > Lipid metabolism

Reactions:
  Long-chain acyl-CoA + Primary alcohol => Wax ester. Long-chain acyl-CoA + Long-chain alcohol <=> CoA + Wax ester (R13459, EC 2.3.1.75). Catalysed by wax synthase / diacylglycerol O-acyltransferase: MVA48_07075, MVA48_20320.
  Long-chain acyl-CoA => Long-chain alcohol. Long-chain acyl-CoA + 2 NADPH + 2 H+ <=> Long-chain alcohol + 2 NADP+ + CoA (R10104, EC 1.2.1.84). Catalysed by alcohol-forming fatty acyl-CoA reductase: MVA48_14965.
